Pathway: One carbon pool by folate - Meiothermus ruber DSM 1279
KEGG pathway mrb00670
Organism: Meiothermus ruber DSM 1279 (Prokaryotes > Bacteria > Deinococcota > Meiothermus)
Derived from the reference map by orthology, which does not show that the pathway is active here.
Class: Metabolism > Metabolism of cofactors and vitamins

[C1-unit interconversion, prokaryotes (module M00140, partly present)]
1. Tetrahydrofolate <=> 5,10-Methylenetetrahydrofolate. 5,10-Methylenetetrahydrofolate + Glycine + H2O <=> Tetrahydrofolate + L-Serine (R00945, EC 2.1.2.1). Catalysed by glycine hydroxymethyltransferase: Mrub_2910.
2. 5,10-Methylenetetrahydrofolate <=> 5,10-Methenyltetrahydrofolate. 5,10-Methylenetetrahydrofolate + NADP+ <=> 5,10-Methenyltetrahydrofolate + NADPH (R01220, EC 1.5.1.5). Catalysed by methylenetetrahydrofolate dehydrogenase (NADP+) / methenyltetrahydrofolate cyclohydrolase: Mrub_2371.
3. 5,10-Methenyltetrahydrofolate <=> 10-Formyltetrahydrofolate. 5,10-Methenyltetrahydrofolate + H2O <=> 10-Formyltetrahydrofolate + H+ (R01655, EC 3.5.4.9). Catalysed by methylenetetrahydrofolate dehydrogenase (NADP+) / methenyltetrahydrofolate cyclohydrolase: Mrub_2371.
4. 10-Formyltetrahydrofolate <=> Tetrahydrofolate. Reaction R00943. No gene is listed for this step.

[Further reactions]
- 5-Methyltetrahydrofolate <=> Tetrahydrofolate. 5-Methyltetrahydrofolate + L-Homocysteine <=> Tetrahydrofolate + L-Methionine (R00946, EC 2.1.1.13). Catalysed by 5-methyltetrahydrofolate--homocysteine methyltransferase: Mrub_1138.
- Tetrahydrofolate <=> 5,10-Methylenetetrahydrofolate. [Protein]-S8-aminomethyldihydrolipoyllysine + Tetrahydrofolate <=> Dihydrolipoylprotein + 5,10-Methylenetetrahydrofolate + Ammonia (R04125, EC 2.1.2.10). Catalysed by glycine cleavage system T protein (aminomethyltransferase): Mrub_1712.
- 5,10-Methylenetetrahydrofolate <=> Dihydrofolate. dUMP + 5,10-Methylenetetrahydrofolate <=> Dihydrofolate + dTMP (R02101, EC 2.1.1.45). Catalysed by thymidylate synthase: Mrub_1854.
- Dihydrofolate <=> Tetrahydrofolate. Tetrahydrofolate + NAD+ <=> Dihydrofolate + NADH + H+ (R00936, EC 1.5.1.3). Catalysed by dihydrofolate reductase: Mrub_1855.
- Dihydrofolate <=> Tetrahydrofolate. Tetrahydrofolate + NADP+ <=> Dihydrofolate + NADPH + H+ (R00939, EC 1.5.1.3). Catalysed by dihydrofolate reductase: Mrub_1855.
- 5,10-Methylenetetrahydrofolate => 5-Methyltetrahydrofolate. 5-Methyltetrahydrofolate + NAD+ <=> 5,10-Methylenetetrahydrofolate + NADH + H+ (R07168, EC 1.5.1.54). Catalysed by methylenetetrahydrofolate reductase (NADH): Mrub_0482.
- 5,10-Methenyltetrahydrofolate => Folinic acid. Folinic acid <=> 5,10-Methenyltetrahydrofolate + H2O (R02300, EC 2.1.2.10). Catalysed by glycine cleavage system T protein (aminomethyltransferase): Mrub_1712.
- Folinic acid => 5,10-Methenyltetrahydrofolate. ATP + Folinic acid + H+ <=> ADP + Orthophosphate + 5,10-Methenyltetrahydrofolate (R02301, EC 6.3.3.2). Catalysed by 5-formyltetrahydrofolate cyclo-ligase: Mrub_1123, Mrub_2496.
- 5,10-Methenyltetrahydrofolate => Tetrahydrofolate. 5'-Phosphoribosylglycinamide + 5,10-Methenyltetrahydrofolate + H2O <=> 5'-Phosphoribosyl-N-formylglycinamide + Tetrahydrofolate (R04326, EC 2.1.2.2). Catalysed by phosphoribosylglycinamide formyltransferase 1: Mrub_0126.
- 10-Formyltetrahydrofolate => Tetrahydrofolate. 10-Formyltetrahydrofolate + H2O <=> Formate + Tetrahydrofolate (R00944, EC 3.5.1.10). Catalysed by formyltetrahydrofolate deformylase: Mrub_0323.
- 10-Formyltetrahydrofolate => Tetrahydrofolate. L-Methionyl-tRNA + 10-Formyltetrahydrofolate <=> Tetrahydrofolate + N-Formylmethionyl-tRNA (R03940, EC 2.1.2.9). Catalysed by methionyl-tRNA formyltransferase: Mrub_2183.
- 10-Formyltetrahydrofolate <=> Tetrahydrofolate. 10-Formyltetrahydrofolate + 5'-Phosphoribosylglycinamide <=> Tetrahydrofolate + 5'-Phosphoribosyl-N-formylglycinamide (R04325, EC 2.1.2.2). Catalysed by phosphoribosylglycinamide formyltransferase 1: Mrub_0126.
- 10-Formyltetrahydrofolate <=> Tetrahydrofolate. 10-Formyltetrahydrofolate + 1-(5'-Phosphoribosyl)-5-amino-4-imidazolecarboxamide <=> Tetrahydrofolate + 1-(5'-Phosphoribosyl)-5-formamido-4-imidazolecarboxamide (R04560, EC 2.1.2.3). Catalysed by phosphoribosylaminoimidazolecarboxamide formyltransferase / IMP cyclohydrolase: Mrub_1942.
- Folate => Tetrahydrofolate. Tetrahydrofolate + 2 NAD+ <=> Folate + 2 NADH + 2 H+ (R00937, EC 1.5.1.3). Catalysed by dihydrofolate reductase: Mrub_1855.
- Folate => Tetrahydrofolate. Tetrahydrofolate + 2 NADP+ <=> Folate + 2 NADPH + 2 H+ (R00940, EC 1.5.1.3). Catalysed by dihydrofolate reductase: Mrub_1855.
- Folate <=> Dihydrofolate. Dihydrofolate + NAD+ <=> Folate + NADH + H+ (R02235, EC 1.5.1.3). Catalysed by dihydrofolate reductase: Mrub_1855.
- Folate <=> Dihydrofolate. Dihydrofolate + NADP+ <=> Folate + NADPH + H+ (R02236, EC 1.5.1.3). Catalysed by dihydrofolate reductase: Mrub_1855.

[Modules complete in this genome]
- Glycine cleavage system (M00621)
